IMP biosynthesis via de novo pathway in Certhia familiaris

Class: Purine metabolism. Proteins placed by automatic annotation (unreviewed entries).

Sub-pathway: 5-amino-1-(5-phospho-D-ribosyl)imidazole from N(2)-formyl-N(1)-(5-phospho-D-ribosyl)glycinamide
Step 2 of 2: phosphoribosylformylglycinamidine cyclo-ligase (EC 6.3.3.1); phosphoribosylamine--glycine ligase (EC 6.3.4.13); phosphoribosylglycinamide formyltransferase 1 (EC 2.1.2.2). Genes: Gart (CERFAM_R03766, A0A851S587)
  2-formamido-N(1)-(5-O-phospho-beta-D-ribosyl)acetamidine + ATP = 5-amino-1-(5-phospho-beta-D-ribosyl)imidazole + ADP + phosphate + H(+) [RHEA:23032]
  5-phospho-beta-D-ribosylamine + glycine + ATP = N(1)-(5-phospho-beta-D-ribosyl)glycinamide + ADP + phosphate + H(+) [RHEA:17453]
  N(1)-(5-phospho-beta-D-ribosyl)glycinamide + (6R)-10-formyltetrahydrofolate = N(2)-formyl-N(1)-(5-phospho-beta-D-ribosyl)glycinamide + (6S)-5,6,7,8-tetrahydrofolate + H(+) [RHEA:15053]

Sub-pathway: 5-amino-1-(5-phospho-D-ribosyl)imidazole-4-carboxamide from 5-amino-1-(5-phospho-D-ribosyl)imidazole-4-carboxylate
Step 2 of 2: adenylosuccinate lyase (EC 4.3.2.2). Genes: Adsl (CERFAM_R07159, A0A851SB88)
  N(6)-(1,2-dicarboxyethyl)-AMP = fumarate + AMP [RHEA:16853]
  (2S)-2-[5-amino-1-(5-phospho-beta-D-ribosyl)imidazole-4-carboxamido]succinate = 5-amino-1-(5-phospho-beta-D-ribosyl)imidazole-4-carboxamide + fumarate [RHEA:23920]

Sub-pathway: IMP from 5-formamido-1-(5-phospho-D-ribosyl)imidazole-4-carboxamide
Step 1 of 1: IMP cyclohydrolase (EC 3.5.4.10); phosphoribosylaminoimidazolecarboxamide formyltransferase (EC 2.1.2.3). Genes: Atic (CERFAM_R07196, A0A851S3R1)
  IMP + H2O = 5-formamido-1-(5-phospho-D-ribosyl)imidazole-4-carboxamide [RHEA:18445]
  (6R)-10-formyltetrahydrofolate + 5-amino-1-(5-phospho-beta-D-ribosyl)imidazole-4-carboxamide = 5-formamido-1-(5-phospho-D-ribosyl)imidazole-4-carboxamide + (6S)-5,6,7,8-tetrahydrofolate [RHEA:22192]
  10-formyldihydrofolate + 5-amino-1-(5-phospho-beta-D-ribosyl)imidazole-4-carboxamide = 5-formamido-1-(5-phospho-D-ribosyl)imidazole-4-carboxamide + 7,8-dihydrofolate [RHEA:59144]

Not placed at a step:
Other members. Genes: Airc (CERFAM_R12680, A0A851RMJ3)
